One subsystem of Gut microbiome atlas model msp_1036, a genome-scale metabolic model of unclassified Dialister (metagenomic species pangenome msp_1036): 8 reactions.
The model file names no subsystems; reactions are grouped by the subsystem or pathway that their identifiers have in BiGG, VMH, KEGG or MetaCyc, so a group may be only a fragment of its pathway.

1. UDP-N-acetylmuramoyl-L-alanyl-D-glutamyl-L-lysine:alanyl-D-alanine, EC 6.3.2.10
   ATP + Ala-Ala + UDP-N-acetylmuramoyl-L-alanyl-D-glutamyl-L-lysine → ADP + Phosphate + H+ + UDP-N-acetylmuramoyl-L-alanyl-D-glutamyl-L-lysyl-D-alanyl-D-alanine  (cytosol)

2. UDP-N-acetylmuramoyl-L-alanyl-D-glutamyl-L-lysine:alanyl-D-alanine, EC 6.3.2.10
   ATP + Ala-Ala + UDP-N-acetylmuramoyl-L-alanyl-gamma-D-glutamyl-L-lysine → ADP + Phosphate + H+ + UDPMurAc(oyl-L-Ala-D-gamma-Glu-L-Lys-D-Ala-D-Ala)  (cytosol)

3. UDPMurAc(oyl-L-Ala-D-gamma-Glu-L-Lys-D-Ala-D-Ala):undecaprenyl-, EC 2.7.8.13
   Undecaprenylphosphate + UDPMurAc(oyl-L-Ala-D-gamma-Glu-L-Lys-D-Ala-D-Ala) ⇌ UMP + MurAc(oyl-L-Ala-D-gamma-Glu-L-Lys-D-Ala-D-Ala)-diphospho- undecaprenol  (cytosol)

4. UDPMurAc(oyl-L-Ala-D-gamma-Glu-L-Lys-D-Ala-D-Ala):undecaprenyl-, EC 2.7.8.13
   Undecaprenylphosphate + UDP-N-acetylmuramoyl-L-alanyl-D-glutamyl-6-carboxy-L-lysyl-D-alanyl- D-alanine ⇌ UMP + Undecaprenyl-diphospho-N-acetylmuramoyl-L-alanyl-D-glutamyl-meso-2-6-diaminopimeloyl-D-alanyl-D-alanine  (cytosol)

5. UDP-N-acetylglucosamine-N-acetylmuramyl-(pentapeptide)pyrophosphoryl-undecaprenol N-acetylglucosamine transferase, EC 2.4.1.227
   UDP-N-acetylglucosamine + Undecaprenyl-diphospho-N-acetylmuramoyl-L-alanyl-D-glutamyl-meso-2-6-diaminopimeloyl-D-alanyl-D-alanine ⇌ UDP + Undecaprenyl-diphospho-N-acetylmuramoyl--N-acetylglucosamine-L-ala-D-glu-meso-2-6-diaminopimeloyl-D-ala-D-ala  (cytosol)

6. UDP-N-acetylglucosamine-N-acetylmuramyl-(pentapeptide)pyrophosphoryl-undecaprenol N-acetylglucosamine transferase, EC 2.4.1.227
   UDP-N-acetylglucosamine + MurAc(oyl-L-Ala-D-gamma-Glu-L-Lys-D-Ala-D-Ala)-diphospho- undecaprenol ⇌ UDP + Undecaprenyl-diphospho-N-acetylmuramoyl-(N-acetylglucosamine)-L-alanyl-gamma-D-glutamyl-L-lysyl-D-alanyl-D-alanine  (cytosol)

7. Undecaprenyl-diphospho-N-acetylmuramoyl-(N-acetylglucosamine)-, EC 6.3.1.2
   ATP + NH3 + Undecaprenyl-diphospho-N-acetylmuramoyl-(N-acetylglucosamine)-L-alanyl-gamma-D-glutamyl-L-lysyl-D-alanyl-D-alanine → ADP + Phosphate + H+ + Undecaprenyl-diphospho-N-acetylmuramoyl-(N-acetylglucosamine)-L-alanyl-D-isoglutaminyl-L-lysyl-D-alanyl-D-alanine  (cytosol)

8. Undecaprenyl-diphosphate phosphohydrolase, EC 3.6.1.27
   H2O + Bactoprenyl diphosphate → Phosphate + H+ + Undecaprenylphosphate  (cytosol)

Subsystem: Peptidoglycan biosynthesis